# RNA processing > RNA modification > uridylation

Organism: Chondrus crispus
Source: MapMan bin assignment (Mercator4 X4, Ensembl Plants 39)

RNA processing > RNA modification > uridylation > URT1 uridylyltransferase (1):
CHC_T00010193001

Identifier: 16.7.6
Parent bin: RNA processing > RNA modification
Child terms with annotated genes: RNA processing > RNA modification > uridylation > URT1 uridylyltransferase (1)
